A KEGG organism pathway
Organism: Gorilla gorilla gorilla (western lowland gorilla) (Eukaryotes > Animals > Mammals > Primates)
Genes are placed on KEGG's reference pathway by orthology. The organism may not use every step.

Interactions and regulation (reference wiring, genes placed by orthology):
- Key: -> activation, -| inhibition, => induced expression, =| repressed expression, --- binding, -+- dissociation, ..> indirect effect, -/- lost interaction, ... state change.
- PTPN1/PTPN11/PTPRF -| INSR
- PTPN1/PTPN11/PTPRF -| IRS1 (dephosphorylation)
- INSR -> IRS1 (phosphorylation)
- IRS1 -> PIK3CA group (PIK3CA, PIK3CD, PIK3CB, PIK3R3, PIK3R1, PIK3R2)
- PIK3CA group -> PRKCZ
- INS -> RPS6KA1 group (RPS6KA1, RPS6KA6, RPS6KA2, RPS6KA3) (indirect effect)
- INS -> INSR
- RPS6KA1 group -> PPP1CB group (PPP1CB, PPP1CC, PPP1CA, PPP1R3B, PPP1R3E, PPP1R3C, PPP1R3D, PPP1R3A) (phosphorylation)
- PPP1CB group -> GYS2/GYS1 (dephosphorylation)
- GYS2/GYS1 -> Starch
- PRKCB -| INSR (phosphorylation)
- MTOR -> RPS6KB1/RPS6KB2 (phosphorylation)
- RPS6KB1/RPS6KB2 -| IRS1 (phosphorylation)
- GSK3B -| GYS2/GYS1 (phosphorylation)
- TRIB3 -| AKT2/AKT3/AKT1
- PRKAA2 group (PRKAA2, PRKAA1, PRKAB1, PRKAB2, PRKAG2, PRKAG3, PRKAG1) -| ACACB (phosphorylation)
- Malonyl-CoA -| CPT1B
- N-Acylsphingosine -> PRKCQ/PRKCB/PRKCD; PTPA
- PRKCQ/PRKCB/PRKCD -| IRS1 (phosphorylation)
- PTPA -| AKT2/AKT3/AKT1 (dephosphorylation)
- INS -> NR1H3/NR1H2; SREBF1 (indirect effect)
- INSR -> IRS2 (phosphorylation)
- IRS1 -> PIK3CA group
- IRS2 -> PIK3CA group
- NR1H3/NR1H2 -> SREBF1 (indirect effect)
- SREBF1 => ACACB
- PPP1CB group -| PYGM group (PYGM, PYGB, PYGL, 101145974 [PYG]) (dephosphorylation, indirect effect)
- PYGM group -> D-Glucose (indirect effect)
- D-Fructose ..> PPARGC1B
- D-Fructose -> MLXIP/MLXIPL/MLX (indirect effect)
- PPARGC1B -> SREBF1; MLXIP/MLXIPL/MLX
- MLXIP/MLXIPL/MLX => ACACB
- D-Glucose ..> PTPA
- PTPA -> MLXIP/MLXIPL/MLX (dephosphorylation)
- PPARGC1A -> PPARA
- PPARA -> TRIB3
- FOXO1/129531741 [FOXO1] => PCK1/PCK2; G6PC2/G6PC3/G6PC1
- G6PC2/G6PC3/G6PC1 -> D-Glucose (indirect effect)
- PCK1/PCK2 -> D-Glucose (indirect effect)
- Malonyl-CoA -| CPT1A
- Diacylglycerol -> PRKCE; IKBKB
- PRKCE -> MAPK8/MAPK10/MAPK9
- PRKCE -| INSR (phosphorylation)
- MAPK8/MAPK10/MAPK9 -| IRS2 (phosphorylation)
- INSR -> OGT (phosphorylation)
- IRS1 -> PIK3CA group (phosphorylation)
- PIK3CA group -> Phosphatidylinositol-3,4,5-trisphosphate
- Phosphatidylinositol-3,4,5-trisphosphate -> PDPK1/101147811 [PDPK1]
- PDPK1/101147811 [PDPK1] -> AKT2/AKT3/AKT1 (phosphorylation)
- AKT2/AKT3/AKT1 -> NOS3 (phosphorylation)
- AKT2/AKT3/AKT1 -| GSK3B; FOXO1/129531741 [FOXO1] (phosphorylation)
- NOS3 -> Nitric oxide
- GYS2/GYS1 glycosylates OGT
- GYS2/GYS1 -> (Gal)3 (GlcNAc)4 (Man)3
- OGT -| IRS1; PIK3CA group; PDPK1/101147811 [PDPK1]; AKT2/AKT3/AKT1 (glycosylation)
- OGT glycosylates NOS3, GSK3B, NR1H3/NR1H2 and MLXIP/MLXIPL/MLX
- PTEN/134756931 [PTEN] -| Phosphatidylinositol-3,4,5-trisphosphate (dephosphorylation)
- OGA -| OGT (indirect effect)
- IL6 -> STAT3 (indirect effect)
- STAT3 => SOCS3
- SOCS3 -| IRS1 (indirect effect)
- Nitric oxide -| IRS1
- TNF -> TNFRSF1A
- TNFRSF1A -> MAPK8/MAPK10/MAPK9; IKBKB (indirect effect)
- IKBKB phosphorylates NFKBIA
- IKBKB -| IRS1 (phosphorylation)
- NFKBIA -+- NFKB1/RELA
- NFKB1/RELA -> NOS3 (indirect effect)
- NFKB1/RELA => IL6; TNF
- NOS3 -> Nitric oxide (indirect effect)
- MAPK8/MAPK10/MAPK9 -| IRS1 (phosphorylation)
- SOCS3 ..> SREBF1
- SOCS3 -| IRS1; IRS2
- SREBF1 -| IRS2 (indirect effect)
- IKBKB -| IRS2 (phosphorylation)
- OGT glycosylates SLC39A1 and FOXO1/129531741 [FOXO1]
- SLC39A1 -> CREB1 group (CREB1, CREB3L2, CREB3, CREB3L1, CREB3L4, CREB3L3, CREB5)
- CREB1 group -> PPARGC1A (indirect effect)
- PPARGC1A -> OGT

Genes:
- PYGM (101127065): glycogen phosphorylase, muscle form [K00688; EC 2.4.1.1]
- PYGB (101128724): glycogen phosphorylase, brain form [K00688; EC 2.4.1.1]
- PYGL (101142962): glycogen phosphorylase, liver form [K00688; EC 2.4.1.1]
- 101145974: LOW QUALITY PROTEIN: glycogen phosphorylase, liver form-like [K00688; EC 2.4.1.1]
- GYS2 (101131537): glycogen [starch] synthase, liver isoform X1 [K00693; EC 2.4.1.11]
- GYS1 (101132203): glycogen [starch] synthase, muscle isoform X1 [K00693; EC 2.4.1.11]
- GFPT1 (101131992): glutamine--fructose-6-phosphate aminotransferase [isomerizing] 1 isoform X2 [K00820; EC 2.6.1.16]
- GFPT2 (101152879): glutamine--fructose-6-phosphate aminotransferase [isomerizing] 2 [K00820; EC 2.6.1.16]
- PIK3CA (101143811): phosphatidylinositol 4,5-bisphosphate 3-kinase catalytic subunit alpha isoform [K00922; EC 2.7.1.153]
- PIK3CD (101146434): phosphatidylinositol 4,5-bisphosphate 3-kinase catalytic subunit delta isoform isoform X1 [K00922; EC 2.7.1.153]
- PIK3CB (101152123): phosphatidylinositol 4,5-bisphosphate 3-kinase catalytic subunit beta isoform [K00922; EC 2.7.1.153]
- G6PC2 (101125519): glucose-6-phosphatase 2 isoform X2 [K01084; EC 3.1.3.9]
- G6PC3 (101128335): glucose-6-phosphatase 3 isoform X1 [K01084; EC 3.1.3.9]
- G6PC1 (101141013): glucose-6-phosphatase isoform X1 [K01084; EC 3.1.3.9]
- PTEN (101147526): phosphatidylinositol 3,4,5-trisphosphate 3-phosphatase and dual-specificity protein phosphatase PTEN isoform X1 [K01110; EC 3.1.3.16, 3.1.3.48, 3.1.3.67]
- 134756931: LOW QUALITY PROTEIN: phosphatidylinositol 3,4,5-trisphosphate 3-phosphatase and dual-specificity protein phosphatase PTEN-like [K01110; EC 3.1.3.16, 3.1.3.48, 3.1.3.67]
- PCK1 (101124608): phosphoenolpyruvate carboxykinase, cytosolic [GTP] isoform X2 [K01596; EC 4.1.1.32]
- PCK2 (129526811): phosphoenolpyruvate carboxykinase [GTP], mitochondrial isoform X1 [K01596; EC 4.1.1.32]
- ACACB (101135848): acetyl-CoA carboxylase 2 isoform X1 [K01946; EC 6.4.1.2, 6.3.4.14, 2.1.3.15]
- NFKB1 (101153465): nuclear factor NF-kappa-B p105 subunit isoform X1 [K02580]
- PIK3R3 (101129336): phosphatidylinositol 3-kinase regulatory subunit gamma isoform X1 [K02649]
- PIK3R1 (101130978): phosphatidylinositol 3-kinase regulatory subunit alpha isoform X2 [K02649]
- PIK3R2 (101135298): phosphatidylinositol 3-kinase regulatory subunit beta [K02649]
- GSK3B (101125534): glycogen synthase kinase-3 beta isoform X1 [K03083; EC 2.7.11.26]
- TNF (129534132): tumor necrosis factor [K03156]
- TNFRSF1A (101149216): tumor necrosis factor receptor superfamily member 1A [K03158]
- RPS6KA1 (101128748): ribosomal protein S6 kinase alpha-1 isoform X1 [K04373; EC 2.7.11.1]
- RPS6KA6 (101131367): ribosomal protein S6 kinase alpha-6 isoform X1 [K04373; EC 2.7.11.1]
- RPS6KA2 (101132937): ribosomal protein S6 kinase alpha-2 isoform X2 [K04373; EC 2.7.11.1]
- RPS6KA3 (101132954): ribosomal protein S6 kinase alpha-3 isoform X3 [K04373; EC 2.7.11.1]
- MAPK8 (101124033): mitogen-activated protein kinase 8 isoform X2 [K04440; EC 2.7.11.24]
- MAPK10 (101133141): mitogen-activated protein kinase 10 isoform X1 [K04440; EC 2.7.11.24]
- MAPK9 (101152026): mitogen-activated protein kinase 9 isoform X1 [K04440; EC 2.7.11.24]
- AKT2 (101137723): RAC-beta serine/threonine-protein kinase isoform X1 [K04456; EC 2.7.11.1]
- AKT3 (101138019): RAC-gamma serine/threonine-protein kinase [K04456; EC 2.7.11.1]
- AKT1 (129526696): RAC-alpha serine/threonine-protein kinase [K04456; EC 2.7.11.1]
- INS (101132604): insulin isoform X1 [K04526]
- INSR (101144696): insulin receptor isoform X1 [K04527; EC 2.7.10.1]
- RPS6KB1 (101126746): ribosomal protein S6 kinase beta-1 isoform X1 [K04688; EC 2.7.11.1]
- RPS6KB2 (101134525): ribosomal protein S6 kinase beta-2 [K04688; EC 2.7.11.1]
- STAT3 (101135038): signal transducer and activator of transcription 3 isoform X1 [K04692]
- SOCS3 (101123839): suppressor of cytokine signaling 3 [K04696]
- NFKBIA (101128204): NF-kappa-B inhibitor alpha [K04734]
- RELA (101150285): transcription factor p65 [K04735]
- IL6 (101151687): interleukin-6 isoform X1 [K05405]
- PTPRF (101125001): receptor-type tyrosine-protein phosphatase F isoform X2 [K05695; EC 3.1.3.48]
- PTPN1 (101127138): tyrosine-protein phosphatase non-receptor type 1 isoform X2 [K05696; EC 3.1.3.48]
- CREB1 (101144410): cyclic AMP-responsive element-binding protein 1 isoform X4 [K05870]
- PRKCD (101133370): protein kinase C delta type [K06068; EC 2.7.11.13]
- CD36 (101124855): platelet glycoprotein 4 [K06259]
- PPP1CB (101129953): serine/threonine-protein phosphatase PP1-beta catalytic subunit [K06269; EC 3.1.3.16]
- PPP1CC (101143438): serine/threonine-protein phosphatase PP1-gamma catalytic subunit [K06269; EC 3.1.3.16]
- PPP1CA (129525268): serine/threonine-protein phosphatase PP1-alpha catalytic subunit [K06269; EC 3.1.3.16]
- PDPK1 (101147096): 3-phosphoinositide-dependent protein kinase 1 isoform X1 [K06276; EC 2.7.11.1]
- 101147811: LOW QUALITY PROTEIN: putative 3-phosphoinositide-dependent protein kinase 2 [K06276; EC 2.7.11.1]
- IRS2 (101127585): insulin receptor substrate 2 [K07187]
- PPP1R3B (101132222): protein phosphatase 1 regulatory subunit 3A/B/C/D/E [K07189]
- PPP1R3E (101136462): protein phosphatase 1 regulatory subunit 3A/B/C/D/E [K07189]
- PPP1R3C (101138744): protein phosphatase 1 regulatory subunit 3A/B/C/D/E [K07189]
- PPP1R3D (101145444): protein phosphatase 1 regulatory subunit 3A/B/C/D/E [K07189]
- PPP1R3A (101149515): protein phosphatase 1 regulatory subunit 3A/B/C/D/E [K07189]
- SLC2A4 (101147700): solute carrier family 2, facilitated glucose transporter member 4 [K07191]
- SREBF1 (101154562): sterol regulatory element-binding protein 1 isoform X1 [K07197]
- PRKAA2 (101137882): 5'-AMP-activated protein kinase catalytic subunit alpha-2 [K07198; EC 2.7.11.31]
- PRKAA1 (101152987): 5'-AMP-activated protein kinase catalytic subunit alpha-1 isoform X2 [K07198; EC 2.7.11.31]
- PRKAB1 (101126241): 5'-AMP-activated protein kinase subunit beta-1 [K07199]
- PRKAB2 (101151966): 5'-AMP-activated protein kinase subunit beta-2 [K07199]
- PRKAG2 (101130530): 5'-AMP-activated protein kinase subunit gamma-2 isoform X1 [K07200]
- PRKAG3 (101132134): 5'-AMP-activated protein kinase subunit gamma-3 [K07200]
- PRKAG1 (101143913): 5'-AMP-activated protein kinase subunit gamma-1 isoform X2 [K07200]
- FOXO1 (101151399): forkhead box protein O1 isoform X1 [K07201]
- 129531741: forkhead box protein O1 [K07201]
- PPARGC1A (101133629): peroxisome proliferator-activated receptor gamma coactivator 1-alpha isoform X2 [K07202]
- MTOR (101138990): serine/threonine-protein kinase mTOR [K07203; EC 2.7.11.1]
- IKBKB (101141659): inhibitor of nuclear factor kappa-B kinase subunit beta isoform X1 [K07209; EC 2.7.11.10]
- PTPN11 (101133729): tyrosine-protein phosphatase non-receptor type 11 isoform X1 [K07293; EC 3.1.3.48]
- PPARA (101146658): peroxisome proliferator-activated receptor alpha [K07294]
- SLC2A1 (101145851): solute carrier family 2, facilitated glucose transporter member 1 [K07299]
- SLC2A2 (101126141): MFS transporter, SP family, solute carrier family 2 (facilitated glucose transporter), member 2 [K07593]
- NR1H2 (101132204): oxysterols receptor LXR-beta isoform X1 [K08535]
- NR1H3 (101126697): oxysterols receptor LXR-alpha isoform X1 [K08536]
- SLC27A4 (101127164): long-chain fatty acid transport protein 4 isoform X2 [K08745; EC 6.2.1.-]
- SLC27A1 (101147229): long-chain fatty acid transport protein 1 [K08745; EC 6.2.1.-]
- SLC27A2 (101132890): long-chain fatty acid transport protein 2 isoform X1 [K08746; EC 6.2.1.-, 6.2.1.3]
- SLC27A5 (101141402): bile acyl-CoA synthetase [K08748; EC 6.2.1.7]
- SLC27A6 (101124581): solute carrier family 27 (fatty acid transporter), member 6 [K08749]
- CPT1A (101128037): carnitine O-palmitoyltransferase 1, liver isoform isoform X1 [K08765; EC 2.3.1.21]
- SLC27A3 (101147761): solute carrier family 27 member 3 isoform X1 [K08772; EC 6.2.1.-]
- CREB5 (101153965): cyclic AMP-responsive element-binding protein 5 isoform X1 [K09047]
- CREB3L2 (101128609): cyclic AMP-responsive element-binding protein 3-like protein 2 isoform X1 [K09048]
- CREB3 (101144135): cyclic AMP-responsive element-binding protein 3 [K09048]
- CREB3L1 (101144628): cyclic AMP-responsive element-binding protein 3-like protein 1 [K09048]
- CREB3L4 (101152081): cyclic AMP-responsive element-binding protein 3-like protein 4 isoform X1 [K09048]
- CREB3L3 (129528837): cyclic AMP-responsive element-binding protein 3-like protein 3 isoform X1 [K09048]
- MLXIP (101129011): MLX-interacting protein isoform X1 [K09113]
- MLXIPL (101151207): carbohydrate-responsive element-binding protein isoform X1 [K09113]
- MLX (101152254): max-like protein X isoform X1 [K09113]
- OGT (101140533): UDP-N-acetylglucosamine--peptide N-acetylglucosaminyltransferase 110 kDa subunit isoform X1 [K09667; EC 2.4.1.255]
- AGT (101141078): angiotensinogen precursor [K09821]
- NOS3 (101128007): nitric oxide synthase, endothelial isoform X1 [K13242; EC 1.14.13.39]
- OGA (101124144): protein O-GlcNAcase [K15719; EC 3.2.1.169, 2.3.1.48]
- IRS1 (101132740): insulin receptor substrate 1 [K16172]
- SLC39A1 (101149666): CREB-regulated transcription coactivator 2 isoform X2 [K16333]
- PTPA (101151841): serine/threonine-protein phosphatase 2A activator [K17605]
- TBC1D4 (101135377): TBC1 domain family member 4 isoform X1 [K17902]
- PPARGC1B (101149612): peroxisome proliferator-activated receptor gamma coactivator 1-beta [K17962]
- PRKCE (101133595): protein kinase [K18050; EC 2.7.11.13]
- PRKCQ (101127426): protein kinase [K18052; EC 2.7.11.13]
- PRKCZ (101127296): protein kinase [K18952; EC 2.7.11.13]
- TRIB3 (101146745): tribbles homolog 3 [K19518]
- CPT1B (101141306): carnitine O-palmitoyltransferase 1, muscle isoform [K19523; EC 2.3.1.21]
- PRKCB (101150691): protein kinase [K19662; EC 2.7.11.13]

The pathway described above: Insulin resistance - Gorilla gorilla gorilla (western lowland gorilla)
KEGG pathway ggo04931
Class: Human Diseases > Endocrine and metabolic disease
